Gut microbiome atlas model msp_1469, a genome-scale metabolic model of unclassified Oscillibacter (metagenomic species pangenome msp_1469): subsystems with one or two reactions
The model file names no subsystems; reactions are grouped by the subsystem or pathway that their identifiers have in BiGG, VMH, KEGG or MetaCyc, so a group may be only a fragment of its pathway.

1. Pyrophosphate phosphohydrolase, EC 3.6.1.1
   H2O + PPi => 2 Phosphate + 2 H+  (cytosol)
Subsystem: (aminomethyl)phosphonate degradation

1. ATP:pyridoxal 5'-phosphotransferase, EC 2.7.1.35
   ATP + Pyridoxal => ADP + Pyridoxal phosphate  (cytosol)
2. O-Phospho-4-hydroxy-L-threonine phospho-lyase (adding water), EC 4.2.3.1
   H2O + 4-(Phosphonooxy)-threonine => Phosphate + H+ + 4-Hydroxy-L-threonine  (cytosol)
Subsystem: Vitamin B6 metabolism

1. pyruvate:NAD+ 2-oxidoreductase (CoA-acetylating), EC 1.2.4.1, 1.8.1.4, 2.3.1.12, 1.2.1.51
   NAD + CoA + Pyruvate => NADH + CO2 + Acetyl-CoA  (cytosol)
Subsystem: pyruvate fermentation to acetate and lactate I

1. Acetyl-CoA:orthophosphate acetyltransferase, EC 2.3.1.8
   Phosphate + Acetyl-CoA + H+ <=> CoA + Acetylphosphate  (cytosol)
2. (5-Glutamyl)-peptide:amino-acid 5-glutamyltransferase, EC 2.3.2.2
   H+ + Taurine + (5-L-Glutamyl)-peptide <=> 5-Glutamyl-taurine + Peptide  (cytosol)
Subsystem: Taurine and hypotaurine metabolism

1. Superoxide:superoxide oxidoreductase, EC 1.15.1.1
   2 O2- => O2 + H2O2  (cytosol)
Subsystem: superoxide radicals degradation

1. ATP:D-glucose 6-phosphotransferase, EC 2.7.1.1, 2.7.1.2
   ATP + D-Glucose => ADP + D-glucose-6-phosphate  (cytosol)
Subsystem: Streptomycin biosynthesis

1. Pyruvate:carbon-dioxide ligase (ADP-forming), EC 6.4.1.1
   ATP + Pyruvate + H2CO3 <=> ADP + Phosphate + Oxaloacetate + H+  (cytosol)
2. Succinate:ubiquinone oxidoreductase, EC 1.3.5.1
   Succinate + Q <=> Fumarate + QH2  (cytosol)
Subsystem: Citrate cycle (TCA cycle)

1. L-Alanine racemase, EC 5.1.1.1
   L-Alanine <=> D-Alanine  (cytosol)
Subsystem: D-Alanine metabolism

1. ATP:D-ribose 5-phosphotransferase, EC 2.7.1.15
   ATP + D-Ribose => ADP + ribose-5-phosphate  (cytosol)
2. ATP:D-ribose-5-phosphate pyrophosphotransferase, EC 2.7.6.1
   ATP + ribose-5-phosphate => AMP + PRPP  (cytosol)
Subsystem: Pentose phosphate pathway

1. D-Fructose 6-phosphate:D-glyceraldehyde-3-phosphate glycolaldehyde, EC 2.2.1.1
   D-fructose-6-phosphate + Glyceraldehyde3-phosphate <=> D-Xylulose5-phosphate + D-Erythrose4-phosphate  (cytosol)
Subsystem: Carbon fixation in photosynthetic organisms

1. L-Histidine ammonia-lyase, EC 4.3.1.3
   L-Histidine <=> NH3 + Urocanate  (cytosol)
Subsystem: Histidine metabolism

1. 4-Hydroxybenzoate carboxy-lyase, EC 4.1.1.61
   H+ + 4-Hydroxybenzoate => CO2 + Phenol  (cytosol)
2. Acylamide aminohydrolase, EC 3.5.1.4
   H2O + Benzamide => NH3 + Benzoate  (cytosol)
Subsystem: Aminobenzoate degradation

1. 2-Dehydro-3-deoxy-D-gluconate:NAD+ 5-oxidoreductase, EC 1.1.1.125, 1.1.1.127
   NADH + H+ + 2,5-Diketo-3-deoxy-D-gluconate => NAD + 2-keto-3-deoxygluconate  (cytosol)
Subsystem: Pentose and glucuronate interconversions

1. D-Gluconate:NAD+ 5-oxidoreductase, EC 1.1.1.69
   NADH + H+ + 5-Dehydrogluconate => NAD + GLCN  (cytosol)
2. D-Gluconate:NADP+ 5-oxidoreductase, EC 1.1.1.69
   NADPH + H+ + 5-Dehydrogluconate => NADP + GLCN  (cytosol)
Subsystem: L-idonate degradation

1. L-Aspartate-4-semialdehyde hydro-lyase (adding pyruvate and, EC 4.2.1.52
   Pyruvate + L-Aspartate4-semialdehyde => 2 H2O + H+ + Dihydrodipicolinate  (cytosol)
Subsystem: L-lysine biosynthesis I

1. phenylacrylic acid decarboxylase, EC 4.1.1.-
   H+ + 4-Coumarate => CO2 + 4-Vinylphenol  (cytosol)
2. rxn02415, EC 4.1.1.-
   H+ + Caffeate => CO2 + 3,4-Dihydroxystyrene  (cytosol)
Subsystem: Phenylpropanoid biosynthesis

1. 5,10-Methylenetetrahydrofolate:glycine hydroxymethyltransferase, EC 2.1.2.1, 4.1.2.-
   Glycine + 4-Trimethylammoniobutanal <=> 3-Hydroxy-N6,N6,N6-trimethyl-L-lysine  (cytosol)
Subsystem: Lysine degradation

1. 4-Carboxymuconolactone carboxy-lyase, EC 4.1.1.44
   H+ + 4-Carboxymuconolactone <=> CO2 + 3-oxoadipate-enol-lactone  (cytosol)
Subsystem: Benzoate degradation

1. O3-Acetyl-L-serine acetate-lyase (adding hydrogen sulfide), EC 2.5.1.47
   O-Acetyl-L-serine + Selenide <=> Acetate + H+ + Selenocysteine  (cytosol)
Subsystem: superpathway of seleno-compound metabolism

1. (5-Glutamyl)-peptide:amino-acid 5-glutamyltransferase, EC 2.3.2.2
   H2O + Leukotriene C4 <=> L-Glutamate + LTD4  (cytosol)
Subsystem: arachidonate metabolites biosynthesis

1. (5-Glutamyl)-peptide:amino-acid 5-glutamyltransferase, EC 2.3.2.2
   L-Glutamate + L-3-Cyanoalanine <=> H2O + gamma-Glutamyl-beta-cyanoalanine  (cytosol)
2. gamma-Glutamyl-beta-aminopropiononitrile amidohydrolase, EC 2.3.2.2
   L-Glutamate + 3-Aminopropiononitrile <=> H2O + gamma-Glutamyl-3-aminopropiononitrile  (cytosol)
Subsystem: Cyanoamino acid metabolism

1. D-threo-2,4-diaminopentanoate:NADP+ oxidoreductase(phosphorylating), EC 1.2.1.12, 1.4.1.12
   H2O + NADP + 2,4-Diaminopentanoate <=> NADPH + NH3 + H+ + 2-Amino-4-oxopentanoate  (cytosol)
Subsystem: D-Arginine and D-ornithine metabolism

1. UDP-2,3-bis(3-hydroxytetradecanoyl)glucosamine diphosphatase, EC 3.6.1.-
   H2O + UDP-2,3-bis(3-hydroxytetradecanoyl)glucosamine => UMP + Lipid X  (cytosol)
Subsystem: Lipopolysaccharide biosynthesis

1. 2-Amino-4-hydroxy-6-(erythro-1,2,3-trihydroxypropyl), EC 3.1.3.1
   3 H2O + 7,8-Dihydroneopterin 3'-triphosphate => 3 Phosphate + 3 H+ + Dihydroneopterin  (cytosol)
Subsystem: Folate biosynthesis

1. 3-Ketolactose galactohydrolase, EC 3.2.1.23
   H2O + 3-Ketolactose => beta-D-Glucose + 3-Keto-beta-D-galactose  (cytosol)
Subsystem: lactose degradation II

1. Chloroacetic acid halidohydrolase, EC 3.8.1.2, 3.8.1.3
   H2O + Chloroacetic acid <=> H+ + Cl- + Glycolate  (cytosol)
Subsystem: Chlorocyclohexane and chlorobenzene degradation

1. AMID5, EC 3.5.1.4
   H2O + Acrylamide => NH3 + Acrylate  (cytosol)
Subsystem: Styrene degradation

1. UDP-N-acetyl-D-mannosamine:N-acetyl-beta-D-, EC 2.4.1.187
   UDP-N-acetyl-D-mannosamine + Undecaprenyl diphospho N-acetyl-glucosamine <=> UDP + N-Acetyl-beta-D-mannosaminyl-1,4-N-acetyl-D- glucosaminyldiphosphoundecaprenol  (cytosol)
Subsystem: poly(ribitol phosphate) wall teichoic acid biosynthesis I (B. subtilis)

1. adenosine 3',5'-bisphosphate,sulfite:oxidized-thioredoxin oxidoreductase, EC 1.8.4.8
   3-phosphoadenylylsulfate + trdrd => Adenosine 3-5-bisphosphate + Sulfite + trdox  (cytosol)
Subsystem: Sulfur metabolism

1. Rubredoxin:NAD+ oxidoreductase, EC 1.18.1.1, 1.18.1.4
   NAD + Reduced rubredoxin <=> NADH + H+ + Oxidized rubredoxin  (cytosol)
Subsystem: Fatty Acid Degradation

1. Protein-N(pai)-phosphohistidine:sugar N(pai)-phosphotransferase, EC 2.7.1.69
   H+ + D-Fructose + Protein N-pros-phosphohistidine => D-fructose-1-phosphate + Protein histidine  (cytosol)
Subsystem: Fructose and mannose metabolism

1. Acetyl-CoA:1-alkyl-sn-glycero-3-phosphate 2-O-acetyltransferase, EC 2.3.1.51
   Acyl-CoA + 1-Alkyl-sn-glycero-3-phosphate => CoA + 2-Acyl-1-alkyl-sn-glycero-3-phosphate  (cytosol)
Subsystem: Ether lipid metabolism

1. N-Acetyl-D-galactosaminyl-(N-acetylneuraminyl)-D-galactosyl-D-, EC 3.2.1.52
   H2O + GM2 => N-Acetyl-D-chondrosamine + GM3  (cytosol)
Subsystem: Glycosphingolipid biosynthesis - ganglio series

1. Penicillin hydrolase, EC 3.5.2.6
   H2O + Penam => H+ + Penicilloic acid  (cytosol)
Subsystem: Penicillin and cephalosporin biosynthesis

1. D-Ala-D-Ala dipeptidase, EC 3.4.13.22, 3.4.17.14
   H2O + Ala-Ala <=> 2 D-Alanine  (cytosol)
Subsystem: vancomycin resistance I

1. rxn07573, EC 1.1.1.-
   NADPH + H+ + 3-Oxostearoyl-CoA => NADP + 3-Hydroxystearoyl-CoA  (cytosol)
Subsystem: Biosynthesis of unsaturated fatty acids

1. ATP:lipoate adenylyltransferase, EC 2.7.7.63
   ATP + H+ + Lipoate <=> PPi + Lipoyl-AMP  (cytosol)
2. rxn07585, EC 2.7.7.63
   Lipoyl-AMP + Apoprotein => AMP + H+ + Protein N6-(lipoyl)lysine  (cytosol)
Subsystem: Lipoic acid metabolism

1. 3-hydroxy-3-(4-methylpent-3-en-1-yl)glutaryl-CoA acetate-lyase, EC 4.1.99.-, 4.1.3.26
   3-Hydroxy-3-(4-methylpent-3-en-1-yl)glutaryl-CoA <=> Acetate + 7-Methyl-3-oxo-6-octenoyl-CoA  (cytosol)
Subsystem: Geraniol degradation

1. 2-Oxogluterate dehydrogenase, EC 1.2.4.2, 1.8.1.4, 2.3.1.61
   NAD + CoA + 2-Oxoglutarate => NADH + CO2 + Succinyl-CoA  (cytosol)
Subsystem: superpathway of cytosolic glycolysis (plants), pyruvate dehydrogenase and TCA cycle

1. stearoyl-glycerol-3-phosphate O-acyltransferase, EC 2.3.1.15
   Glycerol-3-phosphate + strcoa => CoA + 1-octadecanoyl-sn-glycerol 3-phosphate  (cytosol)
Subsystem: superpathway of phospholipid biosynthesis I (bacteria)

1. (5-Glutamyl)-peptide:amino-acid 5-glutamyltransferase, EC 2.3.2.2
   Leukotriene C4 + Amino acid <=> LTD4 + 5-L-Glutamyl amino acid  (cytosol)
Subsystem: Arachidonic acid metabolism

1. 5'-deoxy-5-fluorocytidine aminohydrolase, EC 3.5.4.5
   NH3 + Doxifluridine => H2O + H+ + 5'-Deoxy-5-fluorocytidine  (cytosol)
2. 5-fluorouridine:phosphate alpha-D-ribosyltransferase, EC 2.4.2.3
   Ribose 1-phosphate + 5-FU <=> Phosphate + H+ + 5-Fluorouridine  (cytosol)
Subsystem: Drug metabolism - other enzymes

1. 2-dehydro-L-idonate:NADP+ 5-oxidoreductase, EC 1.1.1.274
   NADP + L-Sorbosonate <=> NADPH + H+ + 2,5-diketo-D-gluconate  (cytosol)
Subsystem: ketogluconate metabolism

1. ATP synthase (four protons for one ATP) (periplasm), EC 3.6.3.14, 7.1.2.2
   ADP [cytosol] + Phosphate [cytosol] + 4 H+ [extracellularC] => H2O [cytosol] + ATP [cytosol] + 3 H+ [cytosol]
Subsystem: ATP biosynthesis

1. 4-Methyl-2-oxopentanoate:NAD+ oxidoreductase, EC 1.2.1.25
   ADP + Phosphate + Isovaleryl-CoA => ATP + CoA + Isovaleric acid  (cytosol)
Subsystem: L-leucine degradation I